Gemmobacter-aquarius (paromita98/RECONSTRUCTION-OF-GENOME-SCALE-METABOLIC-MODEL): phosphatidylcholine biosynthesis V
Organism: Paragemmobacter aquarius
3 reactions.

reaction | equation | compartment | EC | gene rule | PMID
S-Adenosyl-L-methionine:phosphatidyl-N-dimethylethanolamine N-methyltransferase | H+ + S-Adenosyl-homocysteine + Lecithin => S-Adenosyl-L-methionine + Phosphatidyl-N-dimethylethanolamine | cytosol | 2.1.1.71 | - | -
S-Adenosyl-L-methionine:phosphatidylethanolamine N-methyltransferase | S-Adenosyl-L-methionine + Phosphatidylethanolamine => H+ + S-Adenosyl-homocysteine + Phosphatidyl-N-methylethanolamine | cytosol | 2.1.1.17 | - | -
S-Adenosyl-L-methionine:phosphatidyl-N-methylethanolamine N-methyltransferase | S-Adenosyl-L-methionine + Phosphatidyl-N-methylethanolamine <=> S-Adenosyl-homocysteine + Phosphatidyl-N-dimethylethanolamine | cytosol | 2.1.1.71 | - | -